Hydrogen sulfide biosynthesis in Candidatus Nitrosopelagicus brevis

Class: Sulfur metabolism. Proteins placed by automatic annotation (unreviewed entries).

Sub-pathway: sulfite from sulfate
Step 1 of 3: sulfate adenylyltransferase (EC 2.7.7.4). Genes: sat (A7X95_05315, A0A2R6T9I9)
  sulfate + ATP + H(+) = adenosine 5'-phosphosulfate + diphosphate [RHEA:18133]
Step 2 of 3: adenylyl-sulfate kinase (EC 2.7.1.25). Genes: A7X95_05190 (A0A2R6TAP2)
  adenosine 5'-phosphosulfate + ATP = 3'-phosphoadenylyl sulfate + ADP + H(+) [RHEA:24152]
